Glutamate metabolism in Bacteroides stercoris ERR2230142
Subsystem of AGORA2 Bacteroides stercoris ERR2230142, a genome-scale metabolic model of Bacteroides stercoris ERR2230142, version 2.01. It holds 7 reactions and 9 genes.

1. glutamate racemase (GLUR), EC 5.1.1.3
   D-Glutamate <-> L-glutamate  (cytosol)
   Genes: ERR2230142.contigs.RAST.CDS.2163
   MetaNetX MNXR31606

2. Glutamine Synthetase (GLNS), EC 6.3.1.2
   ATP + L-glutamate + Ammonium -> ADP + L-glutamine + H+ + phosphate  (cytosol)
   Genes: ERR2230142.contigs.RAST.CDS.43 or ERR2230142.contigs.RAST.CDS.869
   Rhea 16172; KEGG R00253; MetaNetX MNXR100024

3. glutaminase (GLUN), EC 1.4.1.13, 1.4.7.1, 3.5.1.2, 3.5.1.38, 4.3.3.6, 6.3.4.2, 6.3.5.2, 6.3.5.4, 6.3.5.5
   L-glutamine + H2O -> L-glutamate + Ammonium  (cytosol)
   Genes: ERR2230142.contigs.RAST.CDS.2383 or ERR2230142.contigs.RAST.CDS.1471
   Rhea 15892; KEGG R00256; MetaNetX MNXR100030

4. Glutamate Decarboxylase (GLUDC), EC 4.1.1.15
   L-glutamate + H+ -> 4-Aminobutanoate + CO2  (cytosol)
   Genes: ERR2230142.contigs.RAST.CDS.2382
   Rhea 17788; KEGG R00261; MetaNetX MNXR95942

5. glutamate dehydrogenase (NAD) (GLUDxi), EC 1.4.1.4
   L-glutamate + H2O + NAD+ -> 2-Oxoglutarate + H+ + NADH + Ammonium  (cytosol)
   Genes: ERR2230142.contigs.RAST.CDS.2927 or ERR2230142.contigs.RAST.CDS.2902
   MetaNetX MNXR82979

6. glutamate dehydrogenase (NADP) (GLUDy), EC 1.4.1.4
   L-glutamate + H2O + NADP+ <-> 2-Oxoglutarate + H+ + NADPH + Ammonium  (cytosol)
   Genes: ERR2230142.contigs.RAST.CDS.2927
   MetaNetX MNXR82980

7. L-Glutamate:NADP+ oxidoreductase (transaminating) (GLUOX), EC 1.4.1.13
   2 L-glutamate + NADP+ <-> 2-Oxoglutarate + L-glutamine + H+ + NADPH  (cytosol)
   Genes: unknown gene and ERR2230142.contigs.RAST.CDS.536
   MetaNetX MNXR31609

Genes: ERR2230142.contigs.RAST.CDS.43, ERR2230142.contigs.RAST.CDS.869, ERR2230142.contigs.RAST.CDS.2382, ERR2230142.contigs.RAST.CDS.2927, ERR2230142.contigs.RAST.CDS.2902, ERR2230142.contigs.RAST.CDS.2383, ERR2230142.contigs.RAST.CDS.1471, ERR2230142.contigs.RAST.CDS.536, ERR2230142.contigs.RAST.CDS.2163